Coenzyme A biosynthesis in Desulfomicrobium baculatum DSM 4028

Class: Cofactor biosynthesis. Proteins placed by automatic annotation (unreviewed entries).

Sub-pathway: CoA from (R)-pantothenate
Step 1 of 5: pantothenate kinase (EC 2.7.1.33). Genes: coaX (Dbac_3221, C7LXR0)
  (R)-pantothenate + ATP = (R)-4'-phosphopantothenate + ADP + H(+) [RHEA:16373]
Step 3 of 5: phosphopantothenoylcysteine decarboxylase (EC 4.1.1.36); phosphopantothenate--cysteine ligase (CTP) (EC 6.3.2.5). Genes: coaBC (Dbac_3037, C7LW76)
  N-[(R)-4-phosphopantothenoyl]-L-cysteine + H(+) = (R)-4'-phosphopantetheine + CO2 [RHEA:16793]
  (R)-4'-phosphopantothenate + L-cysteine + CTP = N-[(R)-4-phosphopantothenoyl]-L-cysteine + CMP + diphosphate + H(+) [RHEA:19397]
Step 4 of 5: pantetheine-phosphate adenylyltransferase (EC 2.7.7.3). Genes: coaD (Dbac_0396, C7LVP3)
  (R)-4'-phosphopantetheine + ATP + H(+) = 3'-dephospho-CoA + diphosphate [RHEA:19801]
Step 5 of 5: dephospho-CoA kinase (EC 2.7.1.24). Genes: coaE (Dbac_1813, C7LWM1)
  3'-dephospho-CoA + ATP = ADP + CoA + H(+) [RHEA:18245]
